Organism: Amaricoccus solimangrovi. Proteins placed by automatic annotation (unreviewed entries).

Member: thymidylate synthase (FAD) (EC 2.1.1.148). Genes: thyX (FJM51_12270, A0A501WSA7)
  dUMP + (6R)-5,10-methylene-5,6,7,8-tetrahydrofolate + NADPH + H(+) = dTMP + (6S)-5,6,7,8-tetrahydrofolate + NADP(+) [RHEA:29043]

Pathway: dTTP biosynthesis (pyrimidine metabolism) in Amaricoccus solimangrovi.
